Hormone signaling - Trachypithecus francoisi (Francois's langur)
KEGG pathway tfn04081
Organism: Trachypithecus francoisi (Francois's langur) (Eukaryotes > Animals > Mammals > Primates)
Projected from a reference pathway through KEGG orthologs, so not all of it need apply to this organism.
Class: Environmental Information Processing > Signaling molecules and interaction

[Interactions and regulation (reference wiring, genes placed by orthology)]
- TRH activates TRHR.
- TRHR activates GNAQ group (GNAQ, GNA11, GNA14, GNA15, GNB1, GNB2, GNB3, GNB4, GNB5, GNG2, GNG3, GNG4, GNG5, GNG7, GNG8, GNG10, GNG11, GNG12, GNG13, GNGT1, GNGT2, 117062877 [GNG5], 117079628 [GNG5], 117085990 [GNG5], 117098113 [GNG5], 117070184 [GNG10], 117098624 [GNG10]).
- GNAQ group activates PLCB4 group (PLCB4, PLCB1, PLCB2, PLCB3).
- NPPA activates NPR3.
- NPR3 activates GNAI1 group (GNAI1, GNAI3, GNAI2, GNAO1, GNB1, GNB2, GNB3, GNB4, GNB5, GNG2, GNG3, GNG4, GNG5, GNG7, GNG8, GNG10, GNG11, GNG12, GNG13, GNGT1, GNGT2, 117062877 [GNG5], 117079628 [GNG5], 117085990 [GNG5], 117098113 [GNG5], 117070184 [GNG10], 117098624 [GNG10]).
- GNAI1 group inhibits ADCY1 group (ADCY1, ADCY2, ADCY3, ADCY4, ADCY5, ADCY6, ADCY7, ADCY8, ADCY9).
- ADCY1 group activates 3',5'-Cyclic AMP.
- 3',5'-Cyclic AMP activates PRKACA/PRKACB/PRKACG.
- Urodilatin activates NPR3.
- GHRH activates GHRHR.
- GHRHR activates GNB1 group (GNB1, GNB2, GNB3, GNB4, GNB5, GNG2, GNG3, GNG4, GNG5, GNG7, GNG8, GNG10, GNG11, GNG12, GNG13, GNGT1, GNGT2, 117068997 [GNAS], 117069000 [GNAS], 117062877 [GNG5], 117079628 [GNG5], 117085990 [GNG5], 117098113 [GNG5], 117070184 [GNG10], 117098624 [GNG10]).
- GNB1 group activates ADCY1 group.
- SST activates SSTR1 group (SSTR1, SSTR2, SSTR3, SSTR4, SSTR5).
- SSTR1 group activates GNAI1 group.
- GNRH1/117068544 [GNRH] activates GNRHR2/GNRHR.
- GNRHR2/GNRHR activates GNAQ group and GNB1 group.
- CRH group (CRH, UCN, UCN2, UCN3) activates CRHR1/CRHR2.
- CRHR1/CRHR2 activates GNAQ group, GNAI1 group and GNB1 group.
- NPPB activates NPR3.
- NPPC activates NPR2 and NPR3.
- NPR2 activates 3',5'-Cyclic GMP.
- 3',5'-Cyclic GMP activates PRKG1/PRKG2.
- L-Noradrenaline/L-Adrenaline activates ADRA1A/ADRA1B/ADRA1D, ADRA2A/ADRA2B/ADRA2C and ADRB1/ADRB2/ADRB3.
- ADRB1/ADRB2/ADRB3 activates GNB1 group and GNAI1 group.
- ADRA2A/ADRA2B/ADRA2C activates GNAI1 group.
- ADRA1A/ADRA1B/ADRA1D activates GNAQ group.
- HCRT activates HCRTR1/HCRTR2.
- HCRTR1/HCRTR2 activates GNAQ group and GNB1 group.
- PRLH activates PRLHR.
- PRLHR activates GNAQ group and GNAI1 group.
- AGT activates AGTR1 and AGTR2.
- AGTR2 activates GNAI1 group.
- GNAI1 group activates NOS1.
- AGTR1 activates GNAQ group.
- HAMP inhibits SLC40A1.
- Dopamine activates DRD1/DRD5, DRD2/DRD3/DRD4 and the complex of DRD1 + DRD2.
- DRD2/DRD3/DRD4 activates GNAI1 group.
- DRD1/DRD5 activates GNB1 group.
- DRD1 activates GNAQ group.
- DRD1 binds DRD2.
- PMCH activates MCHR1/MCHR2.
- MCHR1/MCHR2 activates GNAQ group and GNAI1 group.
- OXT activates OXTR.
- OXTR activates GNAQ group.
- AVP activates AVPR1A/AVPR1B and AVPR2.
- AVPR2 activates GNAQ group.
- AVPR1A/AVPR1B activates GNB1 group.
- IGF1/IGF2 activates IGF1R.
- IGF1R activates IRS1/IRS2/IRS4.
- IRS1/IRS2/IRS4 activates PIK3CA group (PIK3CA, PIK3CB, PIK3CD, PIK3R1, PIK3R2, PIK3R3).
- INS activates INSR.
- INSR activates IRS1/IRS2/IRS4.
- GCG activates GCGR.
- GCGR activates GNB1 group and GNAQ group.
- PENK/PDYN/PNOC activates OPRD1 group (OPRD1, OPRK1, OPRM1, OPRL1).
- OPRD1 group activates GNAQ group and GNAI1 group.
- TSHB/CGA activates TSHR.
- TSHR activates GNB1 group and GNAQ group.
- 117067429 [GH] activates GHR.
- GHR activates JAK2.
- JAK2 activates STAT5A/117066965 [STAT5B].
- beta-Endorphin activates OPRD1 group.
- IAPP activates CALCR/RAMP2/RAMP3.
- CALCR/RAMP2/RAMP3 activates GNB1 group.
- EPO activates EPOR.
- EPOR activates JAK2.
- GHRL activates GHSR.
- GHSR activates GNB1 group and GNAQ group.
- FSHB/CGA activates FSHR.
- FSHR activates GNB1 group.
- 3',5'-Cyclic AMP activates RAPGEF3/RAPGEF4.
- CGA activates LHCGR.
- LHCGR activates GNB1 group and GNAQ group.
- alpha-Melanotropin/beta-Melanotropin/gamma-Melanotropin activates MC2R/MC3R/MC4R.
- MC2R/MC3R/MC4R activates GNB1 group, GNAI1 group and GNAQ group.
- Corticotropin activates MC2R/MC3R/MC4R.
- GAST activates CCKBR.
- CCKBR activates GNAQ group and GNA12 group (GNA12, GNA13, GNB1, GNB2, GNB3, GNB4, GNB5, GNG2, GNG3, GNG4, GNG5, GNG7, GNG8, GNG10, GNG11, GNG12, GNG13, GNGT1, GNGT2, 117062877 [GNG5], 117079628 [GNG5], 117085990 [GNG5], 117098113 [GNG5], 117070184 [GNG10], 117098624 [GNG10]).
- GNA12 group activates RHOA.
- GUCA2A/GUCA2B activates GUCY2C.
- GUCY2C activates 3',5'-Cyclic GMP.
- CCK activates CCKAR/CCKBR.
- CCKAR/CCKBR activates GNAQ group and GNA12 group.
- GIP activates GIPR.
- GIPR activates GNB1 group.
- PRL activates PRLR.
- PRLR activates JAK2.
- JAK2 activates STAT3/STAT5A/117066965 [STAT5B].
- Triiodothyronine activates THRA/THRB.
- VIP activates VIPR1.
- VIPR1 activates GNB1 group, GNAI1 group and GNAQ group.
- Glucagon-like peptide 1 activates GLP1R.
- GLP1R activates GNB1 group and GNAQ group.
- CALCB/117080769 [CALC] activates CALCR.
- CALCR activates GNB1 group, GNAI1 group and GNAQ group.
- Triiodothyronine activates ITGAV/ITGB3.
- ITGAV/ITGB3 activates PLCB4 group and SRC.
- Thyroxine activates ITGAV/ITGB3.
- Calcitonin gene-related peptide 1/Calcitonin gene-related peptide 2 activates CALCR.
- MLN activates MLNR.
- AMH activates AMHR2.
- AMHR2 activates SMAD1/SMAD5/SMAD9.
- AMHR2 binds ACVR1/BMPR1A/BMPR1B.
- SMAD1/SMAD5/SMAD9 activates SMAD4.
- Estradiol-17beta activates ESR1/ESR2 and GPER1.
- GPER1 activates GNB1 group.
- ESR1/ESR2 activates SRC.
- SRC activates PIK3CA group.
- PTH activates PTH1R.
- PTH1R activates GNAQ group and GNB1 group.
- PTHLH activates PTH1R.
- ADIPOQ activates ADIPOR1/ADIPOR2.
- ADIPOR1/ADIPOR2 activates APPL1.
- APPL1 activates STK11.
- LEP activates LEPR.
- LEPR activates JAK2.
- THPO activates MPL.
- MPL activates JAK2.

[Genes]
- PIK3CA (117083761): phosphatidylinositol 4,5-bisphosphate 3-kinase catalytic subunit alpha isoform isoform X1 [K00922; EC 2.7.1.153]
- PIK3CB (117084122): phosphatidylinositol 4,5-bisphosphate 3-kinase catalytic subunit beta isoform [K00922; EC 2.7.1.153]
- PIK3CD (117093348): phosphatidylinositol 4,5-bisphosphate 3-kinase catalytic subunit delta isoform isoform X1 [K00922; EC 2.7.1.153]
- DIO1 (117092556): type I iodothyronine deiodinase isoform X1 [K01562; EC 1.21.99.4]
- PIK3R1 (117065206): phosphatidylinositol 3-kinase regulatory subunit alpha isoform X1 [K02649]
- PIK3R2 (117075022): phosphatidylinositol 3-kinase regulatory subunit beta [K02649]
- PIK3R3 (117092662): phosphatidylinositol 3-kinase regulatory subunit gamma isoform X1 [K02649]
- ADRA1A (117093728): alpha-1A adrenergic receptor isoform X1 [K04135]
- ADRA1B (117065532): alpha-1B adrenergic receptor [K04136]
- ADRA1D (117068503): alpha-1D adrenergic receptor [K04137]
- ADRA2A (117066959): adrenergic receptor alpha-2A [K04138]
- ADRA2B (117099580): adrenergic receptor alpha-2B [K04139]
- ADRA2C (117085080): adrenergic receptor alpha-2C [K04140]
- ADRB1 (117066654): beta-1 adrenergic receptor [K04141]
- ADRB2 (117065575): beta-2 adrenergic receptor [K04142]
- ADRB3 (117094774): LOW QUALITY PROTEIN: beta-3 adrenergic receptor [K04143]
- DRD1 (117065373): D(1A) dopamine receptor [K04144]
- DRD2 (117080907): D(2) dopamine receptor [K04145]
- DRD3 (117076621): dopamine receptor D3 [K04146]
- DRD4 (117079844): dopamine receptor D4 [K04147]
- AGTR1 (117084057): type-1 angiotensin II receptor [K04166]
- AGTR2 (117077371): LOW QUALITY PROTEIN: type-2 angiotensin II receptor [K04167]
- CCKAR (117085241): cholecystokinin receptor type A [K04194]
- CCKBR (117080855): gastrin/cholecystokinin type B receptor [K04195]
- MC2R (117064196): melanocortin 2 receptor [K04200]
- MC3R (117068301): melanocortin 3 receptor [K04201]
- MC4R (117098841): melanocortin 4 receptor [K04202]
- OPRD1 (117093916): delta-type opioid receptor [K04213]
- OPRK1 (117079263): kappa-type opioid receptor [K04214]
- OPRM1 (117097256): mu-type opioid receptor [K04215]
- OPRL1 (117069063): nociceptin receptor [K04216]
- SSTR1 (117069789): somatostatin receptor 1 [K04217]
- SSTR2 (117066615): somatostatin receptor 2 [K04218]
- SSTR3 (117070025): somatostatin receptor 3 [K04219]
- SSTR4 (117068228): somatostatin receptor 4 [K04220]
- SSTR5 (117098112): somatostatin receptor 5 [K04221]
- AVPR1A (117089829): vasopressin V1a receptor [K04226]
- AVPR1B (117075802): vasopressin V1b receptor [K04227]
- AVPR2 (117063452): arginine vasopressin receptor 2 [K04228]
- OXTR (117083194): oxytocin receptor isoform X1 [K04229]
- HCRTR1 (117092968): hypocretin (orexin) receptor 1 [K04238]
- HCRTR2 (117087383): hypocretin (orexin) receptor 2 [K04239]
- GPER1 (117073483): G-protein coupled estrogen receptor 1 [K04246]
- FSHR (117062988): follicle stimulating hormone receptor [K04247]
- LHCGR (117062329): lutropin-choriogonadotropic hormone receptor [K04248]
- TSHR (117069240): thyrotropin receptor [K04249]
- GNRHR2 (117075525): gonadotropin-releasing hormone receptor [K04280]
- GNRHR (117085552): gonadotropin-releasing hormone receptor [K04280]
- TRHR (117079182): thyrotropin-releasing hormone receptor [K04282]
- GHSR (117077138): growth hormone secretagogue receptor [K04284]
- PRLHR (117066018): prolactin releasing hormone receptor [K04314]
- MCHR1 (117096442): melanin-concentrating hormone receptor 1 [K04320]
- PRKACA (117074523): cAMP-dependent protein kinase catalytic subunit alpha isoform X1 [K04345; EC 2.7.11.11]
- PRKACB (117092158): cAMP-dependent protein kinase catalytic subunit beta isoform X1 [K04345; EC 2.7.11.11]
- PRKACG (117098498): cAMP-dependent protein kinase catalytic subunit gamma [K04345; EC 2.7.11.11]
- GNA12 (117073210): guanine nucleotide-binding protein subunit alpha-12 isoform X1 [K04346]
- GNG12 (117092073): guanine nucleotide-binding protein G(I)/G(S)/G(O) subunit gamma-12 [K04347]
- RAPGEF4 (117094851): rap guanine nucleotide exchange factor 4 isoform X1 [K04351]
- JAK2 (117098543): tyrosine-protein kinase JAK2 isoform X1 [K04447; EC 2.7.10.2]
- SMAD4 (117063892): mothers against decapentaplegic homolog 4 isoform X1 [K04501]
- RHOA (117081433): transforming protein RhoA [K04513]
- INS (117081143): insulin [K04526]
- INSR (117076717): insulin receptor isoform X1 [K04527; EC 2.7.10.1]
- GNAO1 (117087809): guanine nucleotide-binding protein G(o) subunit alpha isoform X1 [K04534]
- GNB1 (117093437): guanine nucleotide-binding protein G(I)/G(S)/G(T) subunit beta-1 [K04536]
- GNB2 (117072288): guanine nucleotide-binding protein G(I)/G(S)/G(T) subunit beta-2 [K04537]
- GNB4 (117083766): guanine nucleotide-binding protein subunit beta-4 [K04538]
- GNB5 (117070643): guanine nucleotide-binding protein subunit beta-5 [K04539]
- GNG3 (117081093): guanine nucleotide-binding protein G(I)/G(S)/G(O) subunit gamma-3 [K04540]
- GNG4 (117075268): guanine nucleotide-binding protein G(I)/G(S)/G(O) subunit gamma-4 isoform X1 [K04541]
- 117062877: guanine nucleotide-binding protein G(I)/G(S)/G(O) subunit gamma-5-like [K04542]
- 117079628: guanine nucleotide-binding protein G(I)/G(S)/G(O) subunit gamma-5-like [K04542]
- 117085990: guanine nucleotide-binding protein G(I)/G(S)/G(O) subunit gamma-5-like [K04542]
- GNG5 (117092172): guanine nucleotide-binding protein G(I)/G(S)/G(O) subunit gamma-5 [K04542]
- 117098113: guanine nucleotide-binding protein G(I)/G(S)/G(O) subunit gamma-5-like [K04542]
- GNG7 (117075701): guanine nucleotide-binding protein G(I)/G(S)/G(O) subunit gamma-7 [K04543]
- GNG8 (117091448): guanine nucleotide-binding protein G(I)/G(S)/G(O) subunit gamma-8 [K04544]
- 117070184: guanine nucleotide-binding protein G(I)/G(S)/G(O) subunit gamma-10-like [K04545]
- 117098624: guanine nucleotide-binding protein G(I)/G(S)/G(O) subunit gamma-10-like [K04545]
- GNG10 (117098837): guanine nucleotide-binding protein G(I)/G(S)/G(O) subunit gamma-10 [K04545]
- GNG11 (117072627): guanine nucleotide-binding protein G(I)/G(S)/G(O) subunit gamma-11 [K04546]
- GNG13 (117097878): guanine nucleotide-binding protein G(I)/G(S)/G(O) subunit gamma-13 [K04547]
- GNGT1 (117072272): guanine nucleotide-binding protein G(T) subunit gamma-T1 [K04548]
- GNGT2 (117067187): guanine nucleotide-binding protein G(I)/G(S)/G(O) subunit gamma-T2 [K04549]
- CALCR (117073007): calcitonin receptor [K04576]
- CRHR1 (117087370): corticotropin releasing hormone receptor 1 [K04578]
- CRHR2 (117072947): corticotropin releasing hormone receptor 2 [K04579]
- GIPR (117093776): gastric inhibitory polypeptide receptor [K04580]
- GLP1R (117087165): glucagon-like peptide 1 receptor [K04581]
- GCGR (117066839): glucagon receptor isoform X1 [K04583]
- GHRHR (117072606): growth hormone releasing hormone receptor [K04584]
- PTH1R (117080363): parathyroid hormone receptor 1 [K04585]
- VIPR1 (117083951): vasoactive intestinal peptide receptor 1 [K04589]
- GNAI1 (117072581): guanine nucleotide-binding protein G(i) subunit alpha-1 [K04630]
- GNAI3 (117075132): guanine nucleotide-binding protein G(i) subunit alpha [K04630]
- GNAI2 (117081788): guanine nucleotide-binding protein G(i) subunit alpha-2 [K04630]
- 117068997: neuroendocrine secretory protein 55 [K04632]
- 117069000: guanine nucleotide-binding protein G(s) subunit alpha isoform X1 [K04632]
- GNAQ (117098435): guanine nucleotide-binding protein G(q) subunit alpha isoform X1 [K04634]
- GNA11 (117074394): guanine nucleotide-binding protein subunit alpha-11 [K04635]
- GNA14 (117098437): guanine nucleotide-binding protein subunit alpha-14 isoform X1 [K04636]
- GNA15 (117074911): guanine nucleotide-binding protein subunit alpha-15 [K04637]
- GNA13 (117067409): guanine nucleotide-binding protein subunit alpha-13 [K04639]
- AMH (117073987): muellerian-inhibiting factor [K04665]
- AMHR2 (117090036): anti-Muellerian hormone type-2 receptor isoform X1 [K04672; EC 2.7.11.30]
- BMPR1A (117082366): bone morphogenetic protein receptor type-1A [K04673; EC 2.7.11.30]
- ACVR1 (117094980): activin receptor type-1 [K04675; EC 2.7.11.30]
- SMAD1 (117085982): mothers against decapentaplegic homolog 1 [K04676]
- STAT3 (117066962): signal transducer and activator of transcription 3 isoform X1 [K04692]
- MCHR2 (117097125): melanin-concentrating hormone receptor 2 [K05054]
- LEPR (117092049): leptin receptor isoform X1 [K05062]
- EPOR (117074482): erythropoietin receptor isoform X1 [K05079]
- GHR (117065066): growth hormone receptor [K05080]
- PRLR (117065013): prolactin receptor [K05081]
- MPL (117092734): thrombopoietin receptor isoform X1 [K05082]
- IGF1R (117070145): insulin-like growth factor 1 receptor isoform X1 [K05087; EC 2.7.10.1]
- CCK (117083948): cholecystokinin [K05226]
- POMC (117062625): pro-opiomelanocortin [K05228]
- PMCH (117089533): pro-MCH [K05229]
- SST (117084359): somatostatin [K05237]
- AVP (117068541): vasopressin-neurophysin 2-copeptin [K05242]
- OXT (117068542): oxytocin-neurophysin 1 [K05243]
- HCRT (117066584): orexin [K05246]
- FSHB (117080538): follitropin subunit beta [K05250]
- TSHB (117075647): thyrotropin subunit beta [K05251]
- 117068544: progonadoliberin-2 isoform X1 [K05252]
- GNRH1 (117093637): progonadoliberin-1 isoform X1 [K05252]
- TRH (117083311): thyrotropin releasing hormone [K05253]
- GHRL (117083247): appetite-regulating hormone isoform X1 [K05254]
- CRH (117078863): corticoliberin [K05256]
- UCN2 (117080914): urocortin-2 [K05257]
- UCN3 (117082472): urocortin-3 [K05257]
- GIP (117067180): gastric inhibitory polypeptide [K05258]
- GCG (117094944): glucagon [K05259]
- GHRH (117068281): somatoliberin [K05260]
- PTH (117079988): parathyroid hormone isoform X1 [K05261]
- VIP (117098039): VIP peptides isoform X1 [K05264]
- MLN (117087062): promotilin isoform X1 [K05265]
- MLNR (117063249): motilin receptor [K05266]
- PRLH (117095290): prolactin-releasing peptide [K05269]
- LEP (117072621): leptin [K05424]
- EPO (117073046): erythropoietin isoform X1 [K05437]
- 117067429: somatotropin isoform X1 [K05438]
- PRL (117086794): prolactin isoform X1 [K05439]
- IGF1 (117089531): insulin-like growth factor I isoform X1 [K05459]
- THRA (117067076): thyroid hormone receptor alpha [K05547]
- SRC (117068749): proto-oncogene tyrosine-protein kinase Src [K05704; EC 2.7.10.2]
- DRD5 (117086289): D(1B) dopamine receptor [K05840]
- PLCB4 (117068469): 1-phosphatidylinositol 4,5-bisphosphate phosphodiesterase beta-4 isoform X1 [K05858; EC 3.1.4.11]
- PLCB1 (117068471): 1-phosphatidylinositol 4,5-bisphosphate phosphodiesterase beta-1 isoform X1 [K05858; EC 3.1.4.11]
- PLCB2 (117070870): 1-phosphatidylinositol 4,5-bisphosphate phosphodiesterase beta-2 isoform X1 [K05858; EC 3.1.4.11]
- PLCB3 (117080608): 1-phosphatidylinositol 4,5-bisphosphate phosphodiesterase beta-3 [K05858; EC 3.1.4.11]
- ITGAV (117094753): integrin alpha-V isoform X1 [K06487]
- ITGB3 (117067460): integrin beta-3 isoform X1 [K06493]
- THPO (117083831): thrombopoietin isoform X1 [K06854]
- IRS2 (117063516): insulin receptor substrate 2 [K07187]
- ADIPOQ (117084351): adiponectin [K07296]
- ADIPOR1 (117076232): adiponectin receptor protein 1 isoform X1 [K07297]
- ADIPOR2 (117090713): adiponectin receptor protein 2 isoform X1 [K07297]
- STK11 (117076307): serine/threonine-protein kinase STK11 isoform X1 [K07298; EC 2.7.11.1]
- PRKG1 (117085919): cGMP-dependent protein kinase 1 isoform X1 [K07376; EC 2.7.11.12]
- GNB3 (117090616): guanine nucleotide-binding protein G(I)/G(S)/G(T) subunit beta-3 [K07825]
- GNG2 (117069650): guanine nucleotide-binding protein G(I)/G(S)/G(O) subunit gamma-2 isoform X1 [K07826]
- RAPGEF3 (117090223): rap guanine nucleotide exchange factor 3 [K08014]
- IAPP (117090410): islet amyloid polypeptide [K08039]
- ADCY1 (117073333): adenylate cyclase type 1 isoform X1 [K08041; EC 4.6.1.1]
- ADCY2 (117064735): adenylate cyclase type 2 isoform X1 [K08042; EC 4.6.1.1]
- ADCY3 (117062665): adenylate cyclase type 3 isoform X1 [K08043; EC 4.6.1.1]
- ADCY4 (117069900): adenylate cyclase type 4 isoform X1 [K08044; EC 4.6.1.1]
- ADCY5 (117083400): adenylate cyclase type 5 [K08045; EC 4.6.1.1]
- ADCY6 (117090196): adenylate cyclase type 6 [K08046; EC 4.6.1.1]
- ADCY7 (117087765): adenylate cyclase type 7 isoform X1 [K08047; EC 4.6.1.1]
- ADCY8 (117079299): LOW QUALITY PROTEIN: adenylate cyclase type 8 [K08048; EC 4.6.1.1]
- ADCY9 (117097725): adenylate cyclase type 9 isoform X1 [K08049; EC 4.6.1.1]
- SLC16A10 (117096935): monocarboxylate transporter 10 [K08187]
- SLC16A2 (117077871): monocarboxylate transporter 8 [K08231]
- THRB (117084247): thyroid hormone receptor beta [K08362]
- RAMP2 (117066941): receptor activity modifying protein 2 [K08448]
- RAMP3 (117073323): receptor activity modifying protein 3 [K08449]
- CGA (117097051): glycoprotein hormones alpha chain [K08522]
- ESR1 (117097264): estrogen receptor isoform X1 [K08550]
- ESR2 (117069483): estrogen receptor beta isoform X1 [K08551]
- APPL1 (117083029): DCC-interacting protein 13-alpha isoform X1 [K08733]
- SLCO1C1 (117090417): solute carrier organic anion transporter family member 1C1 isoform X1 [K08747]
- AGT (117074039): angiotensinogen [K09821]
- STAT5A (117066964): LOW QUALITY PROTEIN: signal transducer and activator of transcription 5A [K11223]
- 117066965: signal transducer and activator of transcription 5B isoform X1 [K11224]
- GUCY2C (117090471): LOW QUALITY PROTEIN: heat-stable enterotoxin receptor [K12320; EC 4.6.1.2]
- NPR2 (117099002): atrial natriuretic peptide receptor 2 isoform X1 [K12324; EC 4.6.1.2]
- NPR3 (117064993): atrial natriuretic peptide clearance receptor [K12325]
- CALCB (117080200): calcitonin gene-related peptide 2 [K12332]
- 117080769: calcitonin [K12332]
- NPPA (117093308): natriuretic peptides A [K12334]
- NPPB (117093307): natriuretic peptides B [K12335]
- NPPC (117095295): C-type natriuretic peptide [K12336]
- NOS1 (117089332): nitric oxide synthase, brain isoform X1 [K13240; EC 1.14.13.39]
- BMPR1B (117085690): bone morphogenetic protein receptor type-1B isoform X1 [K13578; EC 2.7.11.30]
- GAST (117066478): gastrin [K13768]
- IGF2 (117081142): insulin-like growth factor II isoform X1 [K13769]
- SLC40A1 (117094740): solute carrier family 40 member 1 isoform X1 [K14685]
- HEPH (117077560): LOW QUALITY PROTEIN: hephaestin [K14735; EC 1.16.3.1]
- HEPHL1 (117081648): hephaestin-like protein 1 isoform X1 [K14735; EC 1.16.3.1]
- PDYN (117068562): proenkephalin-B [K15840]
- IRS1 (117094439): LOW QUALITY PROTEIN: insulin receptor substrate 1 [K16172]
- SMAD5 (117065831): mothers against decapentaplegic homolog 5 [K16790]
- SMAD9 (117097297): mothers against decapentaplegic homolog 9 [K16791]
- IRS4 (117077563): LOW QUALITY PROTEIN: insulin receptor substrate 4 [K17446]
- DIO2 (117069245): type II iodothyronine deiodinase [K17904; EC 1.21.99.4]
- PENK (117078999): proenkephalin-A [K18832]
- PRKG2 (117085403): cGMP-dependent protein kinase 2 [K19477; EC 2.7.11.12]
- PTHLH (117090345): parathyroid hormone-related protein [K22608]
- HAMP (117092342): hepcidin [K23106]
- UCN (117062565): urocortin [K23142]
- GUCA2A (117093903): guanylate cyclase activator 2 [K25556]
- GUCA2B (117093904): guanylate cyclase activator 2 [K25556]
- PNOC (117094151): prepronociceptin isoform X1 [K25696]
